MapMan bin: Amino acid metabolism > degradation > branched-chain amino acid > leucine > methylcrotonoyl-CoA carboxylase heterodimer > subunit alpha
Species: Triticum dicoccoides
Database: MapMan bin assignment (PLAZA 5.0)
Identifier: 4.2.7.5.1.1
Parent bin: Amino acid metabolism > degradation > branched-chain amino acid > leucine > methylcrotonoyl-CoA carboxylase heterodimer

Genes assigned to this bin (1):
- TRIDC5AG008180
